Vitamin B2 metabolism in Enterobacter lignolyticus SCF1
Subsystem of AGORA2 Enterobacter lignolyticus SCF1, a genome-scale metabolic model of Enterobacter lignolyticus SCF1, version 2.01. It holds 13 reactions and 12 genes.

reaction | equation | compartment | EC | gene rule | PMID
3,4-Dihydroxy-2-butanone-4-phosphate synthase | D-ribulose 5-phosphate(2-) -> 3,4-dihydroxy-2-butanone 4-phosphate + Formate + H+ | cytosol | 4.1.99.12 | 701347.4.726_6.peg | -
riboflavin synthase | 4-(1-D-Ribitylamino)-5-aminouracil + 3,4-dihydroxy-2-butanone 4-phosphate -> 6,7-Dimethyl-8-(1-D-ribityl)lumazine + 2 H2O + phosphate | cytosol | 2.5.1.9 | 701347.4.3459_8.peg | -
riboflavin synthase | 2 6,7-Dimethyl-8-(1-D-ribityl)lumazine -> 4-(1-D-Ribitylamino)-5-aminouracil + Riboflavin | cytosol | 2.5.1.9 | 701347.4.2200_10.peg | -
Riboflavin Kinase | ATP + Riboflavin -> ADP + FMN + H+ | cytosol | 2.7.1.26 | 701347.4.3776_17_19.peg | -
FMN Adenylyltransferase | ATP + FMN + H+ -> FAD + Diphosphate | cytosol | 2.7.7.2 | 701347.4.3776_17_19.peg | -
diaminohydroxyphosphoribosylaminopryrimidine deaminase (25drapp) | 2,5-Diamino-6-(ribosylamino)-4-(3H)-pyrimidinone 5-phosphate + H2O + H+ -> 5-Amino-6-(5-phosphoribosylamino)uracil + Ammonium | cytosol | 3.5.4.26 | 701347.4.3460_2_5.peg | -
5-amino-6-(5-phosphoribosylamino)uracil reductase | 5-Amino-6-(5-phosphoribosylamino)uracil + H+ + NADPH -> 5-Amino-6-(5-phosphoribitylamino)uracil + NADP+ | cytosol | 1.1.1.193 | 701347.4.3460_2_5.peg | -
pyrimidine phosphatase | 5-Amino-6-(5-phosphoribitylamino)uracil + H2O -> 4-(1-D-Ribitylamino)-5-aminouracil + phosphate | cytosol | 3.1.3.- | - | -
Ferroxidase | 4 Fe2+ + 4 H+ + O2 -> 4 Fe3+ + 2 H2O | cytosol | 1.16.3.1 | ENTCL_RS14955 | -
GTP cyclohydrolase II | GTP + 3 H2O -> 2,5-Diamino-6-hydroxy-4-(5-phosphoribosylamino)-pyrimidine + Formate + 2 H+ + Diphosphate | cytosol | 3.5.4.25 | 701347.4.2554.peg | -
diaminohydroxyphosphoribosylaminopyrimidine deaminase | 2,5-Diamino-6-hydroxy-4-(5-phosphoribosylamino)-pyrimidine + H2O + H+ -> 5-Amino-6-(5-phosphoribosylamino)uracil + Ammonium | cytosol | 3.5.4.26 | ENTCL_RS16940 and ENTCL_RS16940 | -
GTP diphosphokinase | ATP + GTP -> AMP + Guanosine 3-diphosphate 5-triphosphate + H+ | cytosol | 2.7.6.5 | ENTCL_RS04655 or ENTCL_RS00500 | -
5-Nucleotidase (dTMP) | H2O + NMN -> phosphate + N-Ribosylnicotinamide | cytosol | 3.1.3.35, 3.1.3.5, 3.1.3.89 | ENTCL_RS16515 or ENTCL_RS20555 | -